UMP biosynthesis via de novo pathway in Acinetobacter pittii PHEA-2

Class: Pyrimidine metabolism. Proteins placed by automatic annotation (unreviewed entries).

Sub-pathway: (S)-dihydroorotate from bicarbonate
Step 1 of 3: carbamoyl-phosphate synthase (glutamine-hydrolyzing) (EC 6.3.5.5); glutaminase (EC 3.5.1.2). Genes: carA (BDGL_002128, F0KLW0)
  hydrogencarbonate + L-glutamine + 2 ATP + H2O = carbamoyl phosphate + L-glutamate + 2 ADP + phosphate + 2 H(+) [RHEA:18633]
  L-glutamine + H2O = L-glutamate + NH4(+) [RHEA:15889]
Step 1 of 3: carbamoyl-phosphate synthase (glutamine-hydrolyzing) (EC 6.3.5.5); carbamoyl-phosphate synthase (ammonia) (EC 6.3.4.16). Genes: carB (BDGL_002129, F0KLW1)
  hydrogencarbonate + L-glutamine + 2 ATP + H2O = carbamoyl phosphate + L-glutamate + 2 ADP + phosphate + 2 H(+) [RHEA:18633]
  hydrogencarbonate + NH4(+) + 2 ATP = carbamoyl phosphate + 2 ADP + phosphate + 2 H(+) [RHEA:18029]
Step 2 of 3: aspartate carbamoyltransferase (EC 2.1.3.2). Genes: pyrB (BDGL_000443, F0KI91)
  carbamoyl phosphate + L-aspartate = N-carbamoyl-L-aspartate + phosphate + H(+) [RHEA:20013]
Step 3 of 3: dihydroorotase (EC 3.5.2.3). Genes: pyrC (BDGL_000345, F0KHI3)
  (S)-dihydroorotate + H2O = N-carbamoyl-L-aspartate + H(+) [RHEA:24296]

Sub-pathway: orotate from (S)-dihydroorotate (quinone route)
Step 1 of 1: dihydroorotate dehydrogenase (quinone) (EC 1.3.5.2). Genes: pyrD (BDGL_001746, F0KIJ6)
  (S)-dihydroorotate + a quinone = orotate + a quinol [RHEA:30187]

Sub-pathway: UMP from orotate
Step 1 of 2: orotate phosphoribosyltransferase (EC 2.4.2.10). Genes: pyrE (BDGL_002809, F0KHD4)
  orotidine 5'-phosphate + diphosphate = orotate + 5-phospho-alpha-D-ribose 1-diphosphate [RHEA:10380]
Step 2 of 2: orotidine-5'-phosphate decarboxylase (EC 4.1.1.23). Genes: pyrF (BDGL_000965, F0KME0)
  orotidine 5'-phosphate + H(+) = UMP + CO2 [RHEA:11596]
